Tetrahydrofolate interconversion in Acanthaster planci

Class: One-carbon metabolism. Proteins placed by automatic annotation (unreviewed entries).

Member: glycine hydroxymethyltransferase (EC 2.1.2.1). Genes: LOC110974813 (A0A8B7XQV6), LOC110981806 (A0A8B7YSJ2)
  (6R)-5,10-methylene-5,6,7,8-tetrahydrofolate + glycine + H2O = (6S)-5,6,7,8-tetrahydrofolate + L-serine [RHEA:15481]
Member: methylenetetrahydrofolate reductase (NADPH) (EC 1.5.1.53); methylenetetrahydrofolate reductase [NAD(P)H] (EC 1.5.1.20). Genes: LOC110979147 (A0A8B7YDE4)
  (6S)-5-methyl-5,6,7,8-tetrahydrofolate + NADP(+) = (6R)-5,10-methylene-5,6,7,8-tetrahydrofolate + NADPH + H(+) [RHEA:19817]
Member: methenyltetrahydrofolate cyclohydrolase (EC 3.5.4.9); formate--tetrahydrofolate ligase (EC 6.3.4.3). Genes: LOC110975175 (A0A8B7XQI0)
  (6R)-5,10-methenyltetrahydrofolate + H2O = (6R)-10-formyltetrahydrofolate + H(+) [RHEA:23700]
  (6S)-5,6,7,8-tetrahydrofolate + formate + ATP = (6R)-10-formyltetrahydrofolate + ADP + phosphate [RHEA:20221]
